Organism: Kalanchoe laxiflora
Source: KlaxifloraCyc enzyme list, placed on PMN pathways by enzyme name (computationally predicted pathway/genome database)

Reaction steps:
1. ADP [in] + phosphate [in] + 4 H+ [out] <=> ATP [in] + H2O [in] + 3 H+ [in] (EC 7.1.2.2; location: inner membrane (sensu Gram-negative Bacteria))
   enzyme: ATP synthase, encoded by Kalax.1131s0009, Kalax.0614s0021, Kalax.0116s0013, Kalax.0289s0028, Kalax.0656s0001, Kalax.0247s0035, Kalax.1679s0001, Kalax.0247s0009, Kalax.0448s0012, Kalax.0130s0056, Kalax.0314s0038, Kalax.0022s0056, Kalax.0128s0019, Kalax.1783s0010, Kalax.0836s0010, Kalax.0283s0023, Kalax.0386s0004, Kalax.0259s0024, Kalax.0330s0013, Kalax.0228s0010, Kalax.1347s0002, Kalax.0167s0017, Kalax.0152s0086, Kalax.0167s0035, Kalax.0239s0062, Kalax.1019s0009, Kalax.0573s0011, Kalax.0191s0021, Kalax.0191s0029, Kalax.0425s0008, Kalax.0092s0093, Kalax.0463s0007, Kalax.0213s0002, Kalax.2321s0001, Kalax.0004s0273, Kalax.0031s0078, Kalax.0179s0057, Kalax.0246s0024, Kalax.0247s0044, Kalax.0422s0002, Kalax.0707s0021, Kalax.0707s0022, Kalax.0364s0043, Kalax.0569s0003, Kalax.0746s0017, Kalax.0382s0008, Kalax.1357s0003, Kalax.0011s0017, Kalax.0065s0110, Kalax.0011s0038, Kalax.0135s0038, Kalax.0594s0010, Kalax.0209s0039, Kalax.0249s0038, Kalax.1049s0004, Kalax.0173s0044, Kalax.0256s0019, Kalax.0256s0022, Kalax.0442s0049, Kalax.0862s0007

Genes (60): Kalax.1131s0009, Kalax.0614s0021, Kalax.0116s0013, Kalax.0289s0028, Kalax.0656s0001, Kalax.0247s0035, Kalax.1679s0001, Kalax.0247s0009, Kalax.0448s0012, Kalax.0130s0056, Kalax.0314s0038, Kalax.0022s0056, Kalax.0128s0019, Kalax.1783s0010, Kalax.0836s0010, Kalax.0283s0023, Kalax.0386s0004, Kalax.0259s0024, Kalax.0330s0013, Kalax.0228s0010, Kalax.1347s0002, Kalax.0167s0017, Kalax.0152s0086, Kalax.0167s0035, Kalax.0239s0062, Kalax.1019s0009, Kalax.0573s0011, Kalax.0191s0021, Kalax.0191s0029, Kalax.0425s0008, Kalax.0092s0093, Kalax.0463s0007, Kalax.0213s0002, Kalax.2321s0001, Kalax.0004s0273, Kalax.0031s0078, Kalax.0179s0057, Kalax.0246s0024, Kalax.0247s0044, Kalax.0422s0002, Kalax.0707s0021, Kalax.0707s0022, Kalax.0364s0043, Kalax.0569s0003, Kalax.0746s0017, Kalax.0382s0008, Kalax.1357s0003, Kalax.0011s0017, Kalax.0065s0110, Kalax.0011s0038, Kalax.0135s0038, Kalax.0594s0010, Kalax.0209s0039, Kalax.0249s0038, Kalax.1049s0004, Kalax.0173s0044, Kalax.0256s0019, Kalax.0256s0022, Kalax.0442s0049, Kalax.0862s0007

This is the pathway ATP biosynthesis

Identifier: PWY-7980
Pathway class: Generation of Precursor Metabolites and Energy
Linked pathways: ATP -> adenosine deoxyribonucleotides de novo biosynthesis II; ADP -> adenosine ribonucleotides de novo biosynthesis
Evidence in the reference record: experimental
